Glutathione biosynthesis in Thauera aromatica K172

Class: Sulfur metabolism. Proteins placed by automatic annotation (unreviewed entries).

Sub-pathway: glutathione from L-cysteine and L-glutamate
Step 2 of 2: glutathione synthase (EC 6.3.2.3). Genes: gshB (Tharo_3125, A0A2R4BRN0)
  gamma-L-glutamyl-L-cysteine + glycine + ATP = glutathione + ADP + phosphate + H(+) [RHEA:13557]
